Siroheme biosynthesis in Ruminiclostridium hungatei

Class: Porphyrin-containing compound metabolism. Proteins placed by automatic annotation (unreviewed entries).

Sub-pathway: sirohydrochlorin from precorrin-2
Step 1 of 1: precorrin-2 dehydrogenase (EC 1.3.1.76). Genes: cysG (CLHUN_38210, A0A1V4SEM4)
  precorrin-2 + NAD(+) = sirohydrochlorin + NADH + 2 H(+) [RHEA:15613]
